# External stimuli response > pathogen > pattern-triggered immunity (PTI) network > bacterial elicitor response > FLS2-BAK1 flagellin receptor complex > co-receptor kinase component (BAK1)

Organism: Triticum turgidum
Source: MapMan bin assignment (PLAZA 5.0)

Genes assigned to this bin (6):
TRITD7Av1G140720, TRITD2Av1G197950, TRITD7Bv1G094010, TRITD2Bv1G161720, TRITD6Bv1G098870, TRITD6Av1G121880

Identifier: 26.9.1.1.1.2
Parent bin: External stimuli response > pathogen > pattern-triggered immunity (PTI) network > bacterial elicitor response > FLS2-BAK1 flagellin receptor complex
